# Taurine and hypotaurine metabolism - Candidatus Kuenenia stuttgartensis
KEGG pathway kst00430
Organism: Candidatus Kuenenia stuttgartensis (Prokaryotes > Bacteria > Planctomycetota > Kuenenia)
Genes are placed on KEGG's reference pathway by orthology. The organism may not use every step.
Only part of this genome's gene assignments is listed here.
Class: Metabolism > Metabolism of other amino acids

Reactions
* L-Cysteine => 3-Sulfino-L-alanine. L-Cysteine + Oxygen <=> 3-Sulfino-L-alanine (R00893, EC 1.13.11.20). Catalysed by cysteine dioxygenase: cdo1 (KSMBR1_2238).
